Flp/Tad pili in Scardovia inopinata JCM 12537

Genome GCF_001042695.1 (Actinomycetota); 3 of 12 orthologous groups present.

- CpaF, Flp/Tad pilus assembly ATPase CpaF/TadA (COG4962): SCIP_RS06790 (WP_006293440.1, 366 aa)
- TadC, Flp/Tad pilus assembly platform protein TadC (COG2064): SCIP_RS06780 (WP_006293444.1, 190 aa)
- TadE, Flp/Tad pilus assembly protein TadE/TadG (TadG includes C-terminal von Willebrand factor A (vWFA) domain) (COG4961): SCIP_RS06770 (WP_006293446.1, 129 aa)
Not found in this genome: CpaA (COG4960), CpaB (COG3745), CpaC (COG4964), CpaE (COG4963), Flp (COG3847), RcpB (COG6008), TadB (COG4965), TadD (COG5010), TadF (COG6007)
